Organism: Photorhabdus khanii NC19. Proteins placed by automatic annotation (unreviewed entries).

Sub-pathway: ppGpp from GDP
Step 1 of 1: guanosine-3',5'-bis(diphosphate) 3'-diphosphatase (EC 3.1.7.2). Genes: PTE_02261 (W3V707)
  guanosine 3',5'-bis(diphosphate) + H2O = GDP + diphosphate + H(+) [RHEA:14253]

Sub-pathway: ppGpp from GTP
Step 2 of 2: guanosine-5'-triphosphate,3'-diphosphate diphosphatase (EC 3.6.1.40). Genes: gppA (PTE_01442, W3VCE5)
  guanosine 3'-diphosphate 5'-triphosphate + H2O = guanosine 3',5'-bis(diphosphate) + phosphate + H(+) [RHEA:13073]

Pathway: ppGpp biosynthesis (purine metabolism) in Photorhabdus khanii NC19.
